Cornified envelope formation - Roseomonas marmotae
KEGG pathway rmt04382
Organism: Roseomonas marmotae (Prokaryotes > Bacteria > Alphaproteobacteria > Roseomonas)
The steps and any description are KEGG's general ones. This genome's genes are matched to them by orthology.
Only part of this genome's gene assignments is listed here.
Class: Organismal Systems > Development and regeneration

Genes:
* IAI58_21675: aminotransferase class I/II-fold pyridoxal phosphate-dependent enzyme [K00654; EC 2.3.1.50]
* hutH (IAI58_10505): histidine ammonia-lyase [K01745; EC 4.3.1.3]
